N-acetylneuraminate metabolism in Melittangium boletus DSM 14713

Class: Amino-sugar metabolism. Proteins placed by automatic annotation (unreviewed entries).

Other members. Genes: MEBOL_006737 (A0A250IQP1)
